Organism: Brachypodium distachyon
Source: MapMan bin assignment (PLAZA 5.0)

Subgroup 1 (3):
LOC100821112 LOC100835742 LOC100846366

Subgroup 2 (1):
- LOC100845102 (lysine-specific histone demethylase 1 homolog 3)

MapMan bin: Chromatin organisation > post-translational histone modification > histone lysine methylation > AOD group histone demethylase activities
Identifier: 12.3.3.7
Parent bin: Chromatin organisation > post-translational histone modification > histone lysine methylation
Child terms with annotated genes: Chromatin organisation > post-translational histone modification > histone lysine methylation > AOD group histone demethylase activities > lysine-specific demethylase (LDL/KDM1) (3); Chromatin organisation > post-translational histone modification > histone lysine methylation > AOD group histone demethylase activities > lysine-specific demethylase (LDL3) (1)
